Histidine metabolism - Candidatus Viadribacter manganicus
KEGG pathway cbot00340
Organism: Candidatus Viadribacter manganicus (Prokaryotes > Bacteria > Alphaproteobacteria > Viadribacter)
The steps and any description are KEGG's general ones. This genome's genes are matched to them by orthology.
Class: Metabolism > Amino acid metabolism

Histidine degradation, histidine => N-formiminoglutamate => glutamate (module M00045, complete in this genome)
1. L-Histidine => Urocanate. L-Histidine <=> Urocanate + Ammonia (R01168, EC 4.3.1.3). Catalysed by histidine ammonia-lyase: ATE48_12150.
2. Urocanate => 4-Imidazolone-5-propanoate. 4-Imidazolone-5-propanoate <=> Urocanate + H2O (R02914, EC 4.2.1.49). Catalysed by urocanate hydratase: ATE48_12145.
3. 4-Imidazolone-5-propanoate => N-Formimino-L-glutamate. 4-Imidazolone-5-propanoate + H2O <=> N-Formimino-L-glutamate (R02288, EC 3.5.2.7). Catalysed by imidazolonepropionase: ATE48_12140.
4. N-Formimino-L-glutamate => N-Formyl-L-glutamate. Reaction R02286. No gene is listed for this step.
5. N-Formyl-L-glutamate => L-Glutamate. Reaction R00525. No gene is listed for this step.
  Alternative to steps 4-5: N-Formimino-L-glutamate => L-Glutamate. N-Formimino-L-glutamate + H2O <=> L-Glutamate + Formamide (R02285, EC 3.5.3.8). Catalysed by formiminoglutamase: ATE48_12135.

Histidine biosynthesis, PRPP => histidine (module M00026, partly present)
1. 5-Phospho-alpha-D-ribose 1-diphosphate <=> 1-(5-Phospho-D-ribosyl)-ATP. 1-(5-Phospho-D-ribosyl)-ATP + Diphosphate <=> ATP + 5-Phospho-alpha-D-ribose 1-diphosphate (R01071, EC 2.4.2.17). Catalysed by ATP phosphoribosyltransferase: ATE48_10675.
2. 1-(5-Phospho-D-ribosyl)-ATP => Phosphoribosyl-AMP. 1-(5-Phospho-D-ribosyl)-ATP + H2O <=> Phosphoribosyl-AMP + Diphosphate (R04035, EC 3.6.1.31). Catalysed by phosphoribosyl-AMP cyclohydrolase / phosphoribosyl-ATP pyrophosphohydrolase: ATE48_10700.
3. Phosphoribosyl-AMP => 5-(5-Phospho-D-ribosylaminoformimino)-1-(5-phosphoribosyl)-imidazole-4-carboxamide. Phosphoribosyl-AMP + H2O <=> 5-(5-Phospho-D-ribosylaminoformimino)-1-(5-phosphoribosyl)-imidazole-4-carboxamide (R04037, EC 3.5.4.19). Catalysed by phosphoribosyl-AMP cyclohydrolase / phosphoribosyl-ATP pyrophosphohydrolase: ATE48_10700.
4. 5-(5-Phospho-D-ribosylaminoformimino)-1-(5-phosphoribosyl)-imidazole-4-carboxamide <=> N-(5'-Phospho-D-1'-ribulosylformimino)-5-amino-1-(5''-phospho-D-ribosyl)-4-imidazolecarboxamide (R04640, EC 5.3.1.16). Catalysed by phosphoribosylformimino-5-aminoimidazole carboxamide ribotide isomerase: ATE48_10690.
5. N-(5'-Phospho-D-1'-ribulosylformimino)-5-amino-1-(5''-phospho-D-ribosyl)-4-imidazolecarboxamide => D-erythro-1-(Imidazol-4-yl)glycerol 3-phosphate. N-(5'-Phospho-D-1'-ribulosylformimino)-5-amino-1-(5''-phospho-D-ribosyl)-4-imidazolecarboxamide + L-Glutamine <=> D-erythro-1-(Imidazol-4-yl)glycerol 3-phosphate + 1-(5'-Phosphoribosyl)-5-amino-4-imidazolecarboxamide + L-Glutamate (R04558, EC 4.3.2.10). Catalysed by imidazole glycerol-phosphate synthase subunit HisF: ATE48_10695; imidazole glycerol-phosphate synthase subunit HisH: hisH (ATE48_10685).
6. D-erythro-1-(Imidazol-4-yl)glycerol 3-phosphate => 3-(Imidazol-4-yl)-2-oxopropyl phosphate. Reaction R03457. No gene is listed for this step.
7. 3-(Imidazol-4-yl)-2-oxopropyl phosphate <=> L-Histidinol phosphate. L-Histidinol phosphate + 2-Oxoglutarate <=> 3-(Imidazol-4-yl)-2-oxopropyl phosphate + L-Glutamate (R03243, EC 2.6.1.9). Catalysed by histidinol-phosphate aminotransferase: ATE48_10705.
8. L-Histidinol phosphate => L-Histidinol. Reaction R03013. No gene is listed for this step.
9. L-Histidinol => L-Histidinal. Reaction R03012. No gene is listed for this step.
10. L-Histidinal => L-Histidine. Reaction R01163. No gene is listed for this step.

Further reactions
  Imidazole-4-acetaldehyde => Imidazole-4-acetate. Imidazole-4-acetaldehyde + NAD+ + H2O <=> Imidazole-4-acetate + NADH + H+ (R04065, EC 1.2.1.3). Catalysed by aldehyde dehydrogenase (NAD+): ATE48_10815.

Modules complete in this genome
  Histidine degradation, histidine => N-formiminoglutamate => glutamate (M00045)
